A KEGG organism pathway
Organism: Streptomyces noursei ZPM (Prokaryotes > Bacteria > Actinomycetota > Streptomyces)
The steps and any description are KEGG's general ones. This genome's genes are matched to them by orthology.

## Reactions
  3-Hydroxy-3-(4-methylpent-3-en-1-yl)glutaryl-CoA => 7-Methyl-3-oxo-6-octenoyl-CoA. 3-Hydroxy-3-(4-methylpent-3-en-1-yl)glutaryl-CoA <=> 7-Methyl-3-oxo-6-octenoyl-CoA + Acetate (R08090, EC 4.1.3.4). Catalysed by hydroxymethylglutaryl-CoA lyase: SAZ_17340.
  7-Methyl-3-oxo-6-octenoyl-CoA => 5-Methylhex-4-enoyl-CoA. 7-Methyl-3-oxo-6-octenoyl-CoA + CoA <=> 5-Methylhex-4-enoyl-CoA + Acetyl-CoA (R08091, EC 2.3.1.16). Catalysed by acetyl-CoA acyltransferase: SAZ_15325, SAZ_15425, SAZ_31270, SAZ_38355.
  (2E)-5-Methylhexa-2,4-dienoyl-CoA => 3-Hydroxy-5-methylhex-4-enoyl-CoA. (2E)-5-Methylhexa-2,4-dienoyl-CoA + H2O <=> 3-Hydroxy-5-methylhex-4-enoyl-CoA (R08093, EC 4.2.1.17). Catalysed by enoyl-CoA hydratase: SAZ_29465, SAZ_31030, SAZ_39605; 3-hydroxyacyl-CoA dehydrogenase / enoyl-CoA hydratase / 3-hydroxybutyryl-CoA epimerase: SAZ_35015.
  3-Hydroxy-5-methylhex-4-enoyl-CoA => 5-Methyl-3-oxo-4-hexenoyl-CoA. 3-Hydroxy-5-methylhex-4-enoyl-CoA + NAD+ <=> 5-Methyl-3-oxo-4-hexenoyl-CoA + NADH + H+ (R08094, EC 1.1.1.35). Catalysed by 3-hydroxyacyl-CoA dehydrogenase / enoyl-CoA hydratase / 3-hydroxybutyryl-CoA epimerase: SAZ_35015.
  5-Methyl-3-oxo-4-hexenoyl-CoA => 3-Methylcrotonyl-CoA. 5-Methyl-3-oxo-4-hexenoyl-CoA + CoA <=> 3-Methylcrotonyl-CoA + Acetyl-CoA (R08095, EC 2.3.1.16). Catalysed by acetyl-CoA acyltransferase: SAZ_15325, SAZ_15425, SAZ_31270, SAZ_38355.
  cis-2-Methyl-5-isopropylhexa-2,5-dienoyl-CoA => 3-Hydroxy-2,6-dimethyl-5-methylene-heptanoyl-CoA. cis-2-Methyl-5-isopropylhexa-2,5-dienoyl-CoA + H2O <=> 3-Hydroxy-2,6-dimethyl-5-methylene-heptanoyl-CoA (R06411, EC 4.2.1.17). Catalysed by enoyl-CoA hydratase: SAZ_29465, SAZ_31030, SAZ_39605; 3-hydroxyacyl-CoA dehydrogenase / enoyl-CoA hydratase / 3-hydroxybutyryl-CoA epimerase: SAZ_35015.
  trans-2-Methyl-5-isopropylhexa-2,5-dienoyl-CoA => 3-Hydroxy-2,6-dimethyl-5-methylene-heptanoyl-CoA. trans-2-Methyl-5-isopropylhexa-2,5-dienoyl-CoA + H2O <=> 3-Hydroxy-2,6-dimethyl-5-methylene-heptanoyl-CoA (R06412, EC 4.2.1.17). Catalysed by enoyl-CoA hydratase: SAZ_29465, SAZ_31030, SAZ_39605; 3-hydroxyacyl-CoA dehydrogenase / enoyl-CoA hydratase / 3-hydroxybutyryl-CoA epimerase: SAZ_35015.
  Citronellyl-CoA => Geranoyl-CoA. Citronellyl-CoA + Acceptor <=> Geranoyl-CoA + Reduced acceptor (R08089, EC 1.3.99.-). Catalysed by citronellyl-CoA dehydrogenase: SAZ_38605.

## Compounds on the reference map, across all species
Acetyl-CoA; 2-Methylpropanoyl-CoA; (+)-Camphor; (-)-Camphor; 3-(4-Methylpent-3-en-1-yl)pent-2-enedioyl-CoA; Geranial; Geraniol; Geranoyl-CoA; alpha-Pinene-oxide; 5-Oxo-1,2-campholide; (+)-Bornane-2,5-dione; 3-Methylcrotonyl-CoA; (+)-exo-5-Hydroxycamphor; (Z)-2-Methyl-5-isopropylhexa-2,5-dienal; 3-Hydroxy-3-(4-methylpent-3-en-1-yl)glutaryl-CoA; [(1R)-2,2,3-Trimethyl-5-oxocyclopent-3-enyl]acetyl-CoA; cis-Citral; (R)-(+)-Citronellal; beta-Citronellol; Nerol; alpha-Pinene; Pinocarvone; (S)-(-)-Citronellal; (-)-Citronellol; Myrtenol; Myrtenal; Myrtenic acid; Pinocarveol; trans-2-Methyl-5-isopropylhexa-2,5-dienal; trans-2-Methyl-5-isopropylhexa-2,5-dienoic acid; cis-2-Methyl-5-isopropylhexa-2,5-dienoic acid; trans-2-Methyl-5-isopropylhexa-2,5-dienoyl-CoA; cis-2-Methyl-5-isopropylhexa-2,5-dienoyl-CoA; 3-Hydroxy-2,6-dimethyl-5-methylene-heptanoyl-CoA; 2,6-Dimethyl-5-methylene-3-oxo-heptanoyl-CoA; 3-Isopropylbut-3-enoyl-CoA; 3-Isopropyl-3-butenoic acid; Geranic acid; Citronellate; Citronellyl-CoA; trans-Geranyl-CoA; 7-Methyl-3-oxo-6-octenoyl-CoA; (2E)-5-Methylhexa-2,4-dienoyl-CoA; 3-Hydroxy-5-methylhex-4-enoyl-CoA; 5-Methylhex-4-enoyl-CoA; 5-Methyl-3-oxo-4-hexenoyl-CoA; [(1R)-2,2,3-Trimethyl-5-oxocyclopent-3-enyl]acetate; Bornane-2,6-dione; [(2R)-3,3,4-Trimethyl-6-oxo-3,6-dihydro-1H-pyran-2-yl]acetyl-CoA; (+)-6-exo-Hydroxycamphor; (+)-6-endo-Hydroxycamphor; [(1S)-4-Hydroxy-2,2,3-trimethylcyclopent-3-enyl]acetate; (-)-Bornane-2,5-dione; (-)-5-Oxo-1,2-campholide; (-)-3-exo-Hydroxycamphor

The pathway described above: Pinene, camphor and geraniol degradation - Streptomyces noursei ZPM
KEGG pathway sall00907
Class: Metabolism > Metabolism of terpenoids and polyketides

## Related pathways
  Valine, leucine and isoleucine degradation; Limonene degradation
